unsaturated, even numbered fatty acid β-oxidation

Organism: Linum usitatissimum
Source: FlaxCyc enzyme list, placed on PMN pathways by enzyme name (computationally predicted pathway/genome database)

Steps:
1. a 2,3,4-saturated (3R)-3-hydroxyacyl-CoA <=> a 2,3,4-saturated (3S)-3-hydroxyacyl-CoA (EC 5.1.2.3; OHBUTYRYL-COA-EPIM-RXN)
   enzyme: 3-hydroxybutyryl-CoA epimerase, encoded by LUS10006501.G, LUS10006502.G, LUS10037495.G, LUS10011102.G, LUS10043224.G
2. a 2,3,4-saturated (3R)-3-hydroxyacyl-CoA => a (2E)-2-enoyl-CoA + H2O (EC 4.2.1.119; RXN-7699)
   enzyme: D-specific enoyl-CoA hydratase, encoded by LUS10021727.G, LUS10021238.G, LUS10005648.G, LUS10028483.G, LUS10031971.G, LUS10042654.G, LUS10009162.G
3. a (2E,4Z)-2,4-dienoyl-CoA + NADPH + H+ => a (3E)-3-enoyl-CoA + NADP+ (EC 1.3.1.124; RXN-7835)
   enzyme: 2,4-dienoyl-CoA reductase, encoded by LUS10018323.G, LUS10017129.G, LUS10031746.G, LUS10031170.G
4. a (3E)-3-enoyl-CoA <=> a (2E)-2-enoyl-CoA (EC 5.3.3.8; RXN-7836)
   enzyme: enoyl-CoA isomerase, encoded by LUS10022199.G, LUS10006501.G, LUS10006502.G, LUS10005158.G, LUS10005159.G, LUS10041153.G, LUS10041154.G, LUS10037495.G, LUS10011102.G, LUS10043224.G, LUS10021207.G, LUS10001701.G
5. a (2E)-2-enoyl-CoA + H2O <=> a 2,3,4-saturated (3S)-3-hydroxyacyl-CoA (EC 4.2.1.17; ENOYL-COA-HYDRAT-RXN)
   enzyme: enoyl-CoA hydratase, encoded by LUS10006501.G, LUS10006502.G, LUS10016919.G, LUS10028182.G, LUS10037495.G, LUS10011102.G, LUS10043224.G
   follows step 2

Genes (25): LUS10006501.G, LUS10006502.G, LUS10037495.G, LUS10011102.G, LUS10043224.G, LUS10021727.G, LUS10021238.G, LUS10005648.G, LUS10028483.G, LUS10031971.G, LUS10042654.G, LUS10009162.G, LUS10018323.G, LUS10017129.G, LUS10031746.G, LUS10031170.G, LUS10022199.G, LUS10005158.G, LUS10005159.G, LUS10041153.G, LUS10041154.G, LUS10021207.G, LUS10001701.G, LUS10016919.G, LUS10028182.G

Identifier: PWY-5138
Synonyms: fatty acid β-oxidation IV (unsaturated, even number)
Pathway class: Fatty Acid Degradation
Evidence in the reference record: computational

Summary (from the reference record of this pathway):
Some of the most prevalent fatty acids in lipid storage tissues, such as linoleate and α-linolenate, contain cis-double bonds on even-numbered carbons. When such fatty acids are processed by the first enzyme of the core β-oxidation pathway, short-chain acyl-CoA oxidase (see fatty acid β-oxidation II (peroxisome)), they are converted into a (2E,4Z)-2,4-dienoyl-CoA. This intermediate cannot proceed directly through the core β-oxidation pathway, and must be processed via either of two alternative routes. In the first route a (2E,4Z)-2,4-dienoyl-CoA enters the so called reductase/isomerase pathway, which involves the enzymes 2,4-dienoyl-CoA reductase and delta-3, delta2-enoyl-CoA isomerase. In this route the dienoyl-CoA is converted to a (2E)-2-enoyl-CoA, which can be processed further by the core β-oxidation pathway. Alternatively, a (2E,4Z)-2,4-dienoyl-CoA can be converted to a (2Z)-2-enoyl-CoA through one more cycle of core beta-oxidation pathway. A cis-2-enoyl-CoA cannot be completely degraded via the core β-oxidation pathway since its hydratation yields a 2,3,4-saturated (3R)-3-hydroxyacyl-CoA which is not a substrate for ENZRXN-12592. Thus, the D-3-hydroxyacyl-CoA enters the so called epimerase pathway that involves converting a 2,3,4-saturated (3R)-3-hydroxyacyl-CoA to a 2,3,4-saturated (3S)-3-hydroxyacyl-CoA by ENZRXN-12606. Alternatively, this conversion can be performed by two stereo-specific enoyl-CoA hydratases. The L-3-hydroxyacyl-CoA then returns to the core β-oxidation pathway for complete degradation. The ENZRXN-12609 and ENZRXN-12606 activities, together with two enzyme activities also found in the core β-oxidation pathway, namely ENZRXN-12601 (2-enoyl-CoA hydratase I) and ENZRXN-12592, are attributed to a single multifunctional protein (MFP). Studies in Cucumis sativus cotyledon suggested the epimerase pathway is much more effective than the reductase/isomerase pathway [PMID 1879422], whereas studies in Arabidopsis thaliana indicated that both pathways have a similar contribution [PMID 11080293].
